EMBL GEMs Litoreibacter arenae DSM 19593: Fatty acid activation
Organism: Litoreibacter arenae DSM 19593
3 reactions and 3 genes.
The model file names no subsystems; reactions are grouped by the subsystem or pathway that their identifiers have in BiGG, VMH, KEGG or MetaCyc, so a group may be only a fragment of its pathway.

1. Fatty acid  CoA ligase  hexadecanoate, EC 6.2.1.3
   ATP + CoA + Hexadecanoate (n-C16:0) → AMP + Palmitoyl-CoA (n-C16:0CoA) + Diphosphate  (cytosol)
   Genes: WP_021101642.1 or WP_021101680.1 or WP_021102114.1

2. Fatty acid  CoA ligase  hexadecenoate
   ATP + CoA + Hexadecenoate (n-C16:1) → AMP + Hexadecenoyl-CoA (n-C16:1CoA) + Diphosphate  (cytosol)
   Genes: WP_021101642.1 or WP_021101680.1 or WP_021102114.1

3. Fatty acid  CoA ligase  octadecenoate
   ATP + CoA + Octadecenoate (n-C18:1) → AMP + Octadecenoyl-CoA (n-C18:1CoA) + Diphosphate  (cytosol)
   Genes: WP_021101642.1 or WP_021101680.1 or WP_021102114.1

Genes: WP_021101642.1, WP_021101680.1, WP_021102114.1